L-proline degradation into L-glutamate in Pseudidiomarina aestuarii

Class: Amino-acid degradation. Proteins placed by automatic annotation (unreviewed entries).

Sub-pathway: L-glutamate from L-proline
Step 2 of 2: L-glutamate gamma-semialdehyde dehydrogenase (EC 1.2.1.88); proline dehydrogenase (EC 1.5.5.2). Genes: CWE22_00195 (A0A7Z7ET45)
  L-glutamate 5-semialdehyde + NAD(+) + H2O = L-glutamate + NADH + 2 H(+) [RHEA:30235]
  L-proline + a quinone = (S)-1-pyrroline-5-carboxylate + a quinol + H(+) [RHEA:23784]
